Folate biosynthesis in Halodesulfovibrio marinisediminis DSM 17456
Subsystem of EMBL GEMs Halodesulfovibrio marinisediminis DSM 17456, a genome-scale metabolic model of Halodesulfovibrio marinisediminis DSM 17456. It holds 3 reactions and 3 genes.
The model file names no subsystems; reactions are grouped by the subsystem or pathway that their identifiers have in BiGG, VMH, KEGG or MetaCyc, so a group may be only a fragment of its pathway.

- Dihydroneopterin => Glycolaldehyde + 2 Amino 4 hydroxy 6 hydroxymethyl 7 8 dihydropteridine in the cytosol. Dihydroneopterin aldolase, encoded by WP_084539310.1.
- 4-Aminobenzoate + 2 Amino 4 hydroxy 6 hydroxymethyl 7 8 dihydropteridine => Dihydropteroate + H2O in the cytosol. Dihydropteroate synthase, encoded by WP_074214984.1.
- Chorismate + Ammonium => 4-amino-4-deoxychorismate + H2O in the cytosol. PABB (EC 2.6.1.85), encoded by WP_074215884.1.